CDP-diacylglycerol biosynthesis in Virgibacillus salinus

Class: Phospholipid metabolism. Proteins placed by automatic annotation (unreviewed entries).

Sub-pathway: CDP-diacylglycerol from sn-glycerol 3-phosphate
Step 3 of 3: phosphatidate cytidylyltransferase (EC 2.7.7.41). Genes: SAMN05216231_2102 (A0A1H1C762)
  a 1,2-diacyl-sn-glycero-3-phosphate + CTP + H(+) = a CDP-1,2-diacyl-sn-glycerol + diphosphate [RHEA:16229]
